# PTPRG
Organism: Pan troglodytes

Receptors in cell-cell communication lists:
- CNTN3: listed by ConnectomeDB2025; inferred from the human pair; PMID 20133774
- CNTN4: listed by ConnectomeDB2025; inferred from the human pair; PMID 20133774
- CNTN5: listed by ConnectomeDB2025; inferred from the human pair; PMID 20133774
- CNTN6: listed by ConnectomeDB2025; inferred from the human pair; PMID 20133774